Ribosome - Campylobacter rectus
KEGG pathway crx03010
Organism: Campylobacter rectus (Prokaryotes > Bacteria > Campylobacterota > Campylobacter)
The steps and any description are KEGG's general ones. This genome's genes are matched to them by orthology.
Class: Genetic Information Processing > Translation

Genes
CRECT_0164: 16S ribosomal RNA [K01977]
CRECT_0729: 16S ribosomal RNA [K01977]
CRECT_0882: 16S ribosomal RNA [K01977]
CRECT_0167: 23S ribosomal RNA [K01980]
CRECT_0732: 23S ribosomal RNA [K01980]
CRECT_0885: 23S ribosomal RNA [K01980]
CRECT_0168: 5S ribosomal RNA [K01985]
CRECT_0733: 5S ribosomal RNA [K01985]
CRECT_0886: 5S ribosomal RNA [K01985]
rpsA (CRECT_0551): 30S ribosomal protein S1 [K02945]
rpsB (CRECT_1773): 30S ribosomal protein S2 [K02967]
rpsC (CRECT_0070): 30S ribosomal protein S3 [K02982]
rpsD (CRECT_0089): 30S ribosomal protein S4 [K02986]
rpsE (CRECT_0081): 30S ribosomal protein S5 [K02988]
rpsF (CRECT_0901): 30S ribosomal protein S6 [K02990]
rpsG (CRECT_1803): 30S ribosomal protein S7 [K02992]
rpsH (CRECT_0078): 30S ribosomal protein S8 [K02994]
rpsI (CRECT_0376): 30S ribosomal protein S9 [K02996]
rpsJ (CRECT_0063): 30S ribosomal protein S10 [K02946]
rpsK (CRECT_0088): 30S ribosomal protein S11 [K02948]
rpsL (CRECT_1804): 30S ribosomal protein S12 [K02950]
rpsM (CRECT_0087): 30S ribosomal protein S13 [K02952]
rpsN (CRECT_0077): 30S ribosomal protein S14 [K02954]
rpsO (CRECT_1417): 30S ribosomal protein S15 [K02956]
rpsP (CRECT_1501): 30S ribosomal protein S16 [K02959]
rpsQ (CRECT_0073): 30S ribosomal protein S17 [K02961]
rpsR (CRECT_0899): 30S ribosomal protein S18 [K02963]
rpsS (CRECT_0068): 30S ribosomal protein S19 [K02965]
rpsT (CRECT_2315): 30S ribosomal protein S20 [K02968]
rpsU (CRECT_2263): 30S ribosomal protein S21 [K02970]
rplA (CRECT_1810): 50S ribosomal protein L1 [K02863]
rplB (CRECT_0067): 50S ribosomal protein L2 [K02886]
rplC (CRECT_0064): 50S ribosomal protein L3 [K02906]
rplD (CRECT_0065): 50S ribosomal protein L4 [K02926]
rplE (CRECT_0076): 50S ribosomal protein L5 [K02931]
rplF (CRECT_0079): 50S ribosomal protein L6 [K02933]
rplI (CRECT_1434): 50S ribosomal protein L9 [K02939]
rplJ (CRECT_1809): 50S ribosomal protein L10 [K02864]
rplK (CRECT_1811): 50S ribosomal protein L11 [K02867]
rplL (CRECT_1808): 50S ribosomal protein L7/L12 [K02935]
rplM (CRECT_0375): 50S ribosomal protein L13 [K02871]
rplN (CRECT_0074): 50S ribosomal protein L14 [K02874]
rplO (CRECT_0082): 50S ribosomal protein L15 [K02876]
rplP (CRECT_0071): 50S ribosomal protein L16 [K02878]
rplQ (CRECT_0091): 50S ribosomal protein L17 [K02879]
rplR (CRECT_0080): 50S ribosomal protein L18 [K02881]
rplS (CRECT_1497): 50S ribosomal protein L19 [K02884]
rplT (CRECT_2284): 50S ribosomal protein L20 [K02887]
rplU (CRECT_2005): 50S ribosomal protein L21 [K02888]
rplV (CRECT_0069): 50S ribosomal protein L22 [K02890]
rplW (CRECT_0066): 50S ribosomal protein L23 [K02892]
rplX (CRECT_0075): 50S ribosomal protein L24 [K02895]
rplY (CRECT_2089): 50S ribosomal protein L25 [K02897]
rpmA (CRECT_2004): 50S ribosomal protein L27 [K02899]
rpmB (CRECT_0778): 50S ribosomal protein L28 [K02902]
rpmC (CRECT_0072): 50S ribosomal protein L29 [K02904]
rpmE (CRECT_2129): 50S ribosomal protein L31 [K02909]
rpmF (CRECT_2062): 50S ribosomal protein L32 [K02911]
rpmG (CRECT_1815): 50S ribosomal protein L33 [K02913]
rpmH (CRECT_0957): 50S ribosomal protein L34 [K02914]
rpmI (CRECT_2285): 50S ribosomal protein L35 [K02916]
rpmJ (CRECT_0086): 50S ribosomal protein L36 [K02919]
